# ABC transporters - Granulicella tundricola
KEGG pathway acm02010
Organism: Granulicella tundricola (Prokaryotes > Bacteria > Acidobacteriota > Granulicella)
Genes are placed on KEGG's reference pathway by orthology. The organism may not use every step.
Class: Environmental Information Processing > Membrane transport

The ATP-binding cassette (ABC) transporters form one of the largest known protein families, and are widespread in bacteria, archaea, and eukaryotes. They couple ATP hydrolysis to active transport of a wide variety of substrates such as ions, sugars, lipids, sterols, peptides, proteins, and drugs. The structure of a prokaryotic ABC transporter usually consists of three components; typically two integral membrane proteins each having six transmembrane segments, two peripheral proteins that bind and hydrolyze ATP, and a periplasmic (or lipoprotein) substrate-binding protein. Many of the genes for the three components form operons as in fact observed in many bacterial and archaeal genomes. On the other hand, in a typical eukaryotic ABC transporter, the membrane spanning protein and the ATP-binding protein are fused, forming a multi-domain protein with the membrane-spanning domain (MSD) and the nucleotide-binding domain (NBD).

Interactions and regulation (reference wiring, genes placed by orthology)
Key: -> activation, -| inhibition, => induced expression, =| repressed expression, --- binding, -+- dissociation, ..> indirect effect, -/- lost interaction, ... state change.
Orthophosphate is linked to the complex of AciX9_1711 [pstB] + AciX9_1710 [pstA] + AciX9_1709 [pstC] + AciX9_0527 [pstS] group (AciX9_0527 [pstS], AciX9_1708 [pstS], AciX9_0507 [pstS], AciX9_0508 [pstS], AciX9_0510 [pstS], AciX9_0512 [pstS], AciX9_0504 [pstS], AciX9_0509 [pstS], AciX9_0513 [pstS], AciX9_0526 [pstS]) (relation type not given)
Molybdate is linked to the complex of AciX9_1783 [modC] + AciX9_1784 [modB] + AciX9_1785 [modA] (relation type not given)
L-Amino acid is linked to AciX9_1764 [aapJ] (relation type not given)
Lipoprotein is linked to the complex of AciX9_1427 [lolD]/AciX9_4044 [lolD] + AciX9_1429 [lolC_E_F] (relation type not given)
Lipopolysaccharide is linked to the complex of AciX9_1163 [lptB] + AciX9_1751 [lptF] (relation type not given)
Heme is linked to the complex of AciX9_1247 [ccmB] + AciX9_1246 [ccmC] (relation type not given)
Betaine/Choline/L-Proline is linked to the complex of AciX9_2254 [opuA] + AciX9_2253 [opuBD] + AciX9_2357 [opuC] (relation type not given)
Phospholipid is linked to the complex of AciX9_1637 [mlaF] + AciX9_1638 [mlaE] + AciX9_0775 [mlaD] (relation type not given)
AI-2/D-Ribose/D-Xylose is linked to AciX9_2995 [rbsB]/AciX9_0623 [rbsB] (relation type not given)
Biotin is linked to AciX9_1632 [bioY] (relation type not given)
Biotin is linked to AciX9_1632 [bioY] (relation type not given)

Genes
AciX9_1785: molybdenum ABC transporter, periplasmic molybdate-binding protein [K02020]
AciX9_1784: molybdate ABC transporter, inner membrane subunit [K02018]
AciX9_1783: ABC transporter related protein [K02017; EC 7.3.2.5]
AciX9_2357: Substrate-binding region of ABC-type glycine betaine transport system [K05845]
AciX9_2253: binding-protein-dependent transport systems inner membrane component [K05846]
AciX9_2254: ABC transporter related protein [K05847; EC 7.6.2.9]
AciX9_0775: Mammalian cell entry related domain protein [K02067]
AciX9_1638: protein of unknown function DUF140 [K02066]
AciX9_1637: ABC transporter related protein [K02065]
AciX9_2995: ABC sugar transporter, periplasmic ligand binding protein [K10439]
AciX9_0623: regulatory protein IclR [K10439]
AciX9_0527: hypothetical protein [K02040]
AciX9_1708: phosphate ABC transporter, periplasmic phosphate-binding protein [K02040]
AciX9_0507: hypothetical protein [K02040]
AciX9_0508: phosphate-binding protein of an ABC transporter [K02040]
AciX9_0510: phosphate ABC transporter periplasmic phosphate-binding protein [K02040]
AciX9_0512: hypothetical protein [K02040]
AciX9_0504: hypothetical protein [K02040]
AciX9_0509: phosphate ABC transporter periplasmic phosphate-binding protein [K02040]
AciX9_0513: hypothetical protein [K02040]
AciX9_0526: hypothetical protein [K02040]
AciX9_1709: phosphate ABC transporter, inner membrane subunit PstC [K02037]
AciX9_1710: phosphate ABC transporter, inner membrane subunit PstA [K02038]
AciX9_1711: phosphate ABC transporter, ATPase subunit [K02036; EC 7.3.2.1]
AciX9_1764: hypothetical protein [K09969]
AciX9_1632: BioY protein [K03523]
AciX9_1429: protein of unknown function DUF214 [K09808]
AciX9_1427: ABC transporter related protein [K09810; EC 7.6.2.-]
AciX9_4044: ABC transporter related protein [K09810; EC 7.6.2.-]
AciX9_1246: cytochrome c assembly protein [K02195]
AciX9_1247: cytochrome c-type biogenesis protein CcmB [K02194]
AciX9_1751: permease YjgP/YjgQ family protein [K07091]
AciX9_1163: ABC transporter related protein [K06861; EC 7.5.2.5]
AciX9_2616: ABC transporter related protein [K11085; EC 7.5.2.6]
AciX9_1400: ABC transporter related protein [K18889]
AciX9_1701: ABC transporter related protein [K18890]
